Pyruvate oxidation in Intestinibaculum porci SG0102

Genome GCF_003925875.1 (Erysipelotrichia); 5 of 10 orthologous groups present.

- PorA, Pyruvate:ferredoxin oxidoreductase or related 2-oxoacid:ferredoxin oxidoreductase, alpha subunit (COG0674; EC 1.2.7.1): SG0102_RS10650 (WP_125119898.1, 1178 aa)
  2 oxidized [2Fe-2S]-[ferredoxin] + pyruvate + CoA = 2 reduced [2Fe-2S]-[ferredoxin] + acetyl-CoA + CO2 + H(+)
- PorB, Pyruvate:ferredoxin oxidoreductase or related 2-oxoacid:ferredoxin oxidoreductase, beta subunit (COG1013; EC 1.2.7.1): SG0102_RS10650 (WP_125119898.1, 1178 aa)
  2 oxidized [2Fe-2S]-[ferredoxin] + pyruvate + CoA = 2 reduced [2Fe-2S]-[ferredoxin] + acetyl-CoA + CO2 + H(+)
- PorG, Pyruvate:ferredoxin oxidoreductase or related 2-oxoacid:ferredoxin oxidoreductase, gamma subunit (COG1014; EC 1.2.7.1): SG0102_RS10650 (WP_125119898.1, 1178 aa)
  2 oxidized [2Fe-2S]-[ferredoxin] + pyruvate + CoA = 2 reduced [2Fe-2S]-[ferredoxin] + acetyl-CoA + CO2 + H(+)
- PorD, Pyruvate:ferredoxin oxidoreductase or related 2-oxoacid:ferredoxin oxidoreductase, delta subunit (COG1144; EC 1.2.7.1): SG0102_RS10650 (WP_125119898.1, 1178 aa)
  2 oxidized [2Fe-2S]-[ferredoxin] + pyruvate + CoA = 2 reduced [2Fe-2S]-[ferredoxin] + acetyl-CoA + CO2 + H(+)
- PflD, Pyruvate-formate lyase (COG1882; EC 2.3.1.54): SG0102_RS03895 (WP_125118744.1, 752 aa), SG0102_RS04470 (WP_125118850.1, 775 aa), SG0102_RS15095 (WP_125120702.1, 799 aa)
  formate + acetyl-CoA = pyruvate + CoA
Not found in this genome: AcoB (COG0022), AceF (COG0508), AcoA (COG1071), AceE (COG2609), PDC1 (COG3961)
